# Folate biosynthesis - Pseudomonas vanderleydeniana
KEGG pathway pvw00790
Organism: Pseudomonas vanderleydeniana (Prokaryotes > Bacteria > other Gammaproteobacteria > Pseudomonas)
Derived from the reference map by orthology, which does not show that the pathway is active here.
Class: Metabolism > Metabolism of cofactors and vitamins

[Tetrahydrofolate biosynthesis, GTP => THF (module M00126, complete in this genome)]
1) GTP => Formamidopyrimidine nucleoside triphosphate. GTP + H2O <=> Formamidopyrimidine nucleoside triphosphate (R00428, EC 3.5.4.16). Catalysed by GTP cyclohydrolase IA: folE (HU752_009520), folE (HU752_027755); GTP cyclohydrolase IB: HU752_000760.
2) Formamidopyrimidine nucleoside triphosphate => 2,5-Diaminopyrimidine nucleoside triphosphate. Formamidopyrimidine nucleoside triphosphate + H2O <=> 2,5-Diaminopyrimidine nucleoside triphosphate + Formate (R05046, EC 3.5.4.16). Catalysed by GTP cyclohydrolase IA: folE; GTP cyclohydrolase IB: HU752_000760.
3) 2,5-Diaminopyrimidine nucleoside triphosphate <=> 2,5-Diamino-6-(5'-triphosphoryl-3',4'-trihydroxy-2'-oxopentyl)-amino-4-oxopyrimidine (R05048, EC 3.5.4.16). Catalysed by GTP cyclohydrolase IA: folE; GTP cyclohydrolase IB: HU752_000760.
4) 2,5-Diamino-6-(5'-triphosphoryl-3',4'-trihydroxy-2'-oxopentyl)-amino-4-oxopyrimidine => 7,8-Dihydroneopterin 3'-triphosphate. 7,8-Dihydroneopterin 3'-triphosphate + H2O <=> 2,5-Diamino-6-(5'-triphosphoryl-3',4'-trihydroxy-2'-oxopentyl)-amino-4-oxopyrimidine (R04639, EC 3.5.4.16). Catalysed by GTP cyclohydrolase IA: folE; GTP cyclohydrolase IB: HU752_000760.
5) 7,8-Dihydroneopterin 3'-triphosphate => Dihydroneopterin phosphate. Reaction R04638. No gene is listed for this step.
6) Dihydroneopterin phosphate => 7,8-Dihydroneopterin. Reaction R04621. No gene is listed for this step.
Alternative to steps 5-6: 7,8-Dihydroneopterin 3'-triphosphate => 7,8-Dihydroneopterin. 7,8-Dihydroneopterin 3'-triphosphate + 3 H2O <=> 7,8-Dihydroneopterin + 3 Orthophosphate (R04620, EC 3.1.3.1). Catalysed by alkaline phosphatase D: HU752_005445, HU752_006145.
7) 7,8-Dihydroneopterin => 6-(Hydroxymethyl)-7,8-dihydropterin. 7,8-Dihydroneopterin <=> Glycolaldehyde + 6-(Hydroxymethyl)-7,8-dihydropterin (R03504, EC 4.1.2.25). Catalysed by 7,8-dihydroneopterin aldolase/epimerase/oxygenase: folB (HU752_029735).
8) 6-(Hydroxymethyl)-7,8-dihydropterin => 6-Hydroxymethyl-7,8-dihydropterin diphosphate. ATP + 6-(Hydroxymethyl)-7,8-dihydropterin <=> AMP + 6-Hydroxymethyl-7,8-dihydropterin diphosphate (R03503, EC 2.7.6.3). Catalysed by 2-amino-4-hydroxy-6-hydroxymethyldihydropteridine diphosphokinase: folK (HU752_028600), folK (HU752_029730).
9) From the product of step 7: 6-(Hydroxymethyl)-7,8-dihydropterin => Dihydropteroate. 6-(Hydroxymethyl)-7,8-dihydropterin + 4-Aminobenzoate <=> Dihydropteroate + H2O (R03066, EC 2.5.1.15). Catalysed by dihydropteroate synthase: folP (HU752_028705).
10) From the product of step 8: 6-Hydroxymethyl-7,8-dihydropterin diphosphate => Dihydropteroate. 6-Hydroxymethyl-7,8-dihydropterin diphosphate + 4-Aminobenzoate <=> Diphosphate + Dihydropteroate (R03067, EC 2.5.1.15). Catalysed by dihydropteroate synthase: folP.
11) Dihydropteroate => Dihydrofolate. ATP + Dihydropteroate + L-Glutamate <=> ADP + Orthophosphate + Dihydrofolate (R02237, EC 6.3.2.12, 6.3.2.17). Catalysed by dihydrofolate synthase / folylpolyglutamate synthase: folC (HU752_010980).
12) Dihydrofolate <=> Tetrahydrofolate. Tetrahydrofolate + NAD+ <=> Dihydrofolate + NADH + H+ (R00936, EC 1.5.1.3). Catalysed by dihydrofolate reductase: HU752_030905; dihydromonapterin reductase / dihydrofolate reductase: folM (HU752_027750). Alternatively: Tetrahydrofolate + NADP+ <=> Dihydrofolate + NADPH + H+ (R00939, EC 1.5.1.3). Catalysed by dihydrofolate reductase: HU752_030905; dihydromonapterin reductase / dihydrofolate reductase: folM.

[PreQ1 biosynthesis, GTP => 7-Aminomethyl-7-deazaguanine (module M00988, complete in this genome)]
1) GTP => Formamidopyrimidine nucleoside triphosphate. Reaction R00428 (folE, HU752_000760), as in step 1 of module M00126.
2) Formamidopyrimidine nucleoside triphosphate => 2,5-Diaminopyrimidine nucleoside triphosphate. Reaction R05046 (folE, HU752_000760), as in step 2 of module M00126.
3) 2,5-Diaminopyrimidine nucleoside triphosphate => 2,5-Diamino-6-(5'-triphosphoryl-3',4'-trihydroxy-2'-oxopentyl)-amino-4-oxopyrimidine. Reaction R05048 (folE, HU752_000760), as in step 3 of module M00126.
4) 2,5-Diamino-6-(5'-triphosphoryl-3',4'-trihydroxy-2'-oxopentyl)-amino-4-oxopyrimidine => 7,8-Dihydroneopterin 3'-triphosphate. Reaction R04639 (folE, HU752_000760), as in step 4 of module M00126.
5) 7,8-Dihydroneopterin 3'-triphosphate => 6-Carboxy-5,6,7,8-tetrahydropterin. 7,8-Dihydroneopterin 3'-triphosphate + H2O <=> 6-Carboxy-5,6,7,8-tetrahydropterin + Acetaldehyde + Triphosphate (R09959, EC 4.1.2.50). Catalysed by 6-pyruvoyltetrahydropterin/6-carboxytetrahydropterin synthase: queD (HU752_022940).
6) 6-Carboxy-5,6,7,8-tetrahydropterin => 7-Carboxy-7-carbaguanine. 6-Carboxy-5,6,7,8-tetrahydropterin <=> 7-Carboxy-7-carbaguanine + Ammonia (R10002, EC 4.3.99.3). Catalysed by 7-carboxy-7-deazaguanine synthase: queE (HU752_008330).
7) 7-Carboxy-7-carbaguanine => 7-Cyano-7-carbaguanine. 2 ATP + Ammonia + 7-Carboxy-7-carbaguanine <=> 2 AMP + 2 Diphosphate + 7-Cyano-7-carbaguanine (R09978, EC 6.3.4.20). Catalysed by 7-cyano-7-deazaguanine synthase: queC (HU752_008335).
8) 7-Cyano-7-carbaguanine => 7-Aminomethyl-7-carbaguanine. 7-Aminomethyl-7-carbaguanine + 2 NADP+ <=> 7-Cyano-7-carbaguanine + 2 NADPH + 2 H+ (R07605, EC 1.7.1.13). Catalysed by 7-cyano-7-deazaguanine reductase: queF (HU752_010310).

[Molybdenum cofactor biosynthesis, GTP => molybdenum cofactor (module M00880, complete in this genome)]
1) GTP => (8S)-3',8-Cyclo-7,8-dihydroguanosine 5'-triphosphate. GTP + S-Adenosyl-L-methionine + Reduced acceptor <=> (8S)-3',8-Cyclo-7,8-dihydroguanosine 5'-triphosphate + 5'-Deoxyadenosine + L-Methionine + Acceptor (R09394, EC 4.1.99.22). Catalysed by GTP 3',8-cyclase: HU752_024435.
2) (8S)-3',8-Cyclo-7,8-dihydroguanosine 5'-triphosphate => Precursor Z. (8S)-3',8-Cyclo-7,8-dihydroguanosine 5'-triphosphate + H2O <=> Precursor Z + Diphosphate (R11372, EC 4.6.1.17). Catalysed by cyclic pyranopterin monophosphate synthase: moaC (HU752_027410).
3) Precursor Z => Molybdopterin. Precursor Z + 2 Thiocarboxy-[sulfur-carrier protein] <=> Molybdopterin + 2 Sulfur-carrier protein (R09395, EC 2.8.1.12). Catalysed by molybdopterin synthase catalytic subunit: moaE (HU752_027400).
4) Molybdopterin => Adenylated molybdopterin. ATP + Molybdopterin <=> Diphosphate + Adenylated molybdopterin (R09726, EC 2.7.7.75). Catalysed by molybdopterin adenylyltransferase: moaB (HU752_023885).
5) Adenylated molybdopterin => Molybdoenzyme molybdenum cofactor. Adenylated molybdopterin + Molybdate <=> Molybdoenzyme molybdenum cofactor + AMP + H2O (R09735, EC 2.10.1.1). Catalysed by molybdopterin molybdotransferase: HU752_023880.

[Further reactions]
GTP => 2,5-Diamino-6-(5-phospho-D-ribosylamino)pyrimidin-4(3H)-one. GTP + 4 H2O <=> Formate + 2,5-Diamino-6-(5-phospho-D-ribosylamino)pyrimidin-4(3H)-one + 2 Orthophosphate (R00425, EC 3.5.4.25). Catalysed by GTP cyclohydrolase II: ribA (HU752_029070); 3,4-dihydroxy 2-butanone 4-phosphate synthase / GTP cyclohydrolase II: HU752_013995, ribB (HU752_029100).
7,8-Dihydroneopterin 3'-triphosphate => 6-Pyruvoyltetrahydropterin. 7,8-Dihydroneopterin 3'-triphosphate <=> 6-Pyruvoyltetrahydropterin + Triphosphate (R04286, EC 4.2.3.12). Catalysed by 6-pyruvoyltetrahydropterin/6-carboxytetrahydropterin synthase: queD.
7,8-Dihydroneopterin 3'-triphosphate <=> 7,8-Dihydromonapterin 3'-triphosphate (R11082, EC 5.1.99.7). Catalysed by D-erythro-7,8-dihydroneopterin triphosphate epimerase: folX (HU752_027760).
7,8-Dihydroneopterin => 7,8-Dihydroxanthopterin. 7,8-Dihydroneopterin + Oxygen <=> 7,8-Dihydroxanthopterin + Formate + Glycolaldehyde (R11037, EC 1.13.11.81). Catalysed by 7,8-dihydroneopterin aldolase/epimerase/oxygenase: folB.
7,8-Dihydroneopterin <=> 7,8-Dihydromonapterin (R11073, EC 5.1.99.8). Catalysed by 7,8-dihydroneopterin aldolase/epimerase/oxygenase: folB.
7,8-Dihydromonapterin => 5,6,7,8-Tetrahydromonapterin. 5,6,7,8-Tetrahydromonapterin + NADP+ <=> 7,8-Dihydromonapterin + NADPH + H+ (R11019, EC 1.5.1.50). Catalysed by dihydromonapterin reductase / dihydrofolate reductase: folM.
Dihydrofolate <=> Folate. Dihydrofolate + NAD+ <=> Folate + NADH + H+ (R02235, EC 1.5.1.3). Catalysed by dihydrofolate reductase: HU752_030905.
Folate => Tetrahydrofolate. Tetrahydrofolate + 2 NAD+ <=> Folate + 2 NADH + 2 H+ (R00937, EC 1.5.1.3). Catalysed by dihydrofolate reductase: HU752_030905.
Tetrahydrofolate <=> THF-L-glutamate. ATP + Tetrahydrofolate + L-Glutamate <=> ADP + Orthophosphate + THF-L-glutamate (R00942, EC 6.3.2.17). Catalysed by dihydrofolate synthase / folylpolyglutamate synthase: folC.
Folate => Tetrahydrofolate. Tetrahydrofolate + 2 NADP+ <=> Folate + 2 NADPH + 2 H+ (R00940, EC 1.5.1.3). Catalysed by dihydrofolate reductase: HU752_030905.
Dihydrofolate <=> Folate. Dihydrofolate + NADP+ <=> Folate + NADPH + H+ (R02236, EC 1.5.1.3). Catalysed by dihydrofolate reductase: HU752_030905.
Tetrahydrobiopterin => 4a-Hydroxytetrahydrobiopterin. L-Phenylalanine + Tetrahydrobiopterin + Oxygen <=> L-Tyrosine + 4a-Hydroxytetrahydrobiopterin (R07211, EC 1.14.16.1). Catalysed by phenylalanine-4-hydroxylase: phhA (HU752_008970).
4a-Hydroxytetrahydrobiopterin => Dihydrobiopterin. 4a-Hydroxytetrahydrobiopterin <=> Dihydrobiopterin + H2O (R04734, EC 4.2.1.96). Catalysed by 4a-hydroxytetrahydrobiopterin dehydratase: HU752_008965.
7,8-Dihydrobiopterin => Tetrahydrobiopterin. Tetrahydrobiopterin + NADP+ <=> 7,8-Dihydrobiopterin + NADPH + H+ (R11765, EC 1.5.1.3). Catalysed by dihydrofolate reductase: HU752_030905.
Molybdoenzyme molybdenum cofactor => Guanylyl molybdenum cofactor. Molybdoenzyme molybdenum cofactor + GTP <=> Guanylyl molybdenum cofactor + Diphosphate (R11581, EC 2.7.7.77). Catalysed by molybdenum cofactor guanylyltransferase: mobA (HU752_023890).
Molybdoenzyme molybdenum cofactor => Cytidylyl molybdenum cofactor. Molybdoenzyme molybdenum cofactor + CTP <=> Cytidylyl molybdenum cofactor + Diphosphate (R11582, EC 2.7.7.76). Catalysed by molybdenum cofactor cytidylyltransferase: HU752_024565.
Chorismate => 4-Amino-4-deoxychorismate. Chorismate + L-Glutamine <=> 4-Amino-4-deoxychorismate + L-Glutamate (R01716, EC 2.6.1.85). Catalysed by para-aminobenzoate synthetase component I: pabB (HU752_024960); para-aminobenzoate synthetase: pabB (HU752_023345).
4-Amino-4-deoxychorismate => 4-Aminobenzoate. 4-Amino-4-deoxychorismate <=> 4-Aminobenzoate + Pyruvate (R05553, EC 4.1.3.38). Catalysed by 4-amino-4-deoxychorismate lyase: pabC (HU752_024500).
THF-polyglutamate <=> THF-polyglutamate. ATP + THF-polyglutamate(n) + L-Glutamate <=> ADP + Orthophosphate + THF-polyglutamate(n+1) (R04241, EC 6.3.2.17). Catalysed by dihydrofolate synthase / folylpolyglutamate synthase: folC.

[Compounds on the reference map, across all species]
GTP; Tetrahydrofolate; 5-Phospho-alpha-D-ribose 1-diphosphate; 4-Hydroxybenzoate; Chorismate; Glycolaldehyde; Dihydrobiopterin; Tetrahydrobiopterin; Dihydrofolate; Folate; 4-Aminobenzoate; Sepiapterin; Dihydropteroate; 5,6,7,8-Tetrahydromethanopterin; 6-(Hydroxymethyl)-7,8-dihydropterin; 2,5-Diamino-6-(5-phospho-D-ribosylamino)pyrimidin-4(3H)-one; Pyrimidodiazepine; 7,8-Dihydrobiopterin; THF-polyglutamate; 6-Pyruvoyltetrahydropterin; 6-Lactoyl-5,6,7,8-tetrahydropterin; 6-Hydroxymethyl-7,8-dihydropterin diphosphate; 7,8-Dihydroneopterin; 7,8-Dihydroneopterin 3'-triphosphate; Formamidopyrimidine nucleoside triphosphate; 2,5-Diaminopyrimidine nucleoside triphosphate; Molybdopterin; Dihydroneopterin phosphate; Neopterin; 7,8-Dihydromethanopterin; 2,5-Diamino-6-(5'-triphosphoryl-3',4'-trihydroxy-2'-oxopentyl)-amino-4-oxopyrimidine; Biopterin; THF-L-glutamate; 4-Amino-4-deoxychorismate; 4a-Hydroxytetrahydrobiopterin; 7-Cyano-7-carbaguanine; 7-Aminomethyl-7-carbaguanine; Molybdoenzyme molybdenum cofactor; Precursor Z; Tetrahydrosarcinapterin; Adenylated molybdopterin; Guanylyl molybdenum cofactor; 6-Carboxy-5,6,7,8-tetrahydropterin; 7-Carboxy-7-carbaguanine; L-threo-Tetrahydrobiopterin; 4-(beta-D-Ribofuranosyl)aniline 5'-phosphate; N-[(7,8-Dihydropterin-6-yl)methyl]-4-(beta-D-ribofuranosyl)aniline 5'-phosphate; 7,8-Dihydroneopterin 2'-phosphate; 7,8-Dihydroneopterin 2',3'-cyclic phosphate; 5,6,7,8-Tetrahydromonapterin; 7,8-Dihydromonapterin; 7,8-Dihydroxanthopterin; 7,8-Dihydromonapterin 3'-triphosphate; 4-(beta-D-Ribofuranosyl)phenol 5'-phosphate; (8S)-3',8-Cyclo-7,8-dihydroguanosine 5'-triphosphate; Cytidylyl molybdenum cofactor; Thio-molybdenum cofactor; 6-(1'-Hydroxy-2'-oxopropyl)-tetrahydropterin

[Modules complete in this genome]
Tetrahydrofolate biosynthesis, GTP => THF (M00126)
Molybdenum cofactor biosynthesis, GTP => molybdenum cofactor (M00880)
PreQ1 biosynthesis, GTP => 7-Aminomethyl-7-deazaguanine (M00988)

[Related pathways]
Purine metabolism; Benzoate degradation; Phenylalanine, tyrosine and tryptophan biosynthesis; One carbon pool by folate; Methane metabolism
